DTDP-L-rhamnose biosynthesis in Corynebacterium glutamicum ATCC 13032

Class: Carbohydrate biosynthesis. Proteins placed by automatic annotation (unreviewed entries).

Other members. Genes: Cgl0333 (Q8NTH4)
